Organism: Endozoicomonas elysicola. Proteins placed by automatic annotation (unreviewed entries).

Sub-pathway: UDP-N-acetyl-alpha-D-glucosamine from N-acetyl-alpha-D-glucosamine 1-phosphate
Step 1 of 1: UDP-N-acetylglucosamine diphosphorylase (EC 2.7.7.23); glucosamine-1-phosphate N-acetyltransferase (EC 2.3.1.157). Genes: glmU (GV64_01070, A0A081K5U0)
  N-acetyl-alpha-D-glucosamine 1-phosphate + UTP + H(+) = UDP-N-acetyl-alpha-D-glucosamine + diphosphate [RHEA:13509]
  alpha-D-glucosamine 1-phosphate + acetyl-CoA = N-acetyl-alpha-D-glucosamine 1-phosphate + CoA + H(+) [RHEA:13725]

Pathway: UDP-N-acetyl-alpha-D-glucosamine biosynthesis (nucleotide-sugar biosynthesis) in Endozoicomonas elysicola.
